One subsystem of ecModel_batch_improved (Yeast-Species-GEMs, ec_Komagataella_pastoris_GEM), a genome-scale metabolic model of Komagataella phaffii GS115: 90 reactions and 10 genes.

1. acetyl-CoA C-acyltransferase (palmitoyl-CoA), EC 2.3.1.16
   3-oxooctadecanoyl-CoA + CoA => acetyl-CoA + palmitoyl-CoA  (peroxisome)
   Genes: PAS_chr2-2_0267

2. acyl-CoA oxidase (hexadecanoyl-CoA), EC 1.3.3.6
   oxygen + palmitoyl-CoA => hexadec-2-enoyl-CoA + hydrogen peroxide  (peroxisome)
   Genes: PAS_chr1-4_0538

3. peroxisomal acyl-CoA thioesterase, EC 3.1.2.2
   H2O + palmitoyl-CoA => CoA + H+ + palmitate  (peroxisome)
   Genes: PAS_chr2-1_0545

4. acetyl-CoA C-acyltransferase (tetracosanoyl-CoA), EC 2.3.1.16
   3-oxohexacosanoyl-CoA + CoA => acetyl-CoA + tetracosanoyl-CoA  (peroxisome)
   Genes: PAS_chr2-2_0267

5. acyl-CoA oxidase (tetracosanoyl-CoA), EC 1.3.3.6
   oxygen + tetracosanoyl-CoA => hydrogen peroxide + trans-tetracos-2-enoyl-CoA  (peroxisome)
   Genes: PAS_chr1-4_0538

6. acetyl-CoA C-acyltransferase (myristoyl-CoA), EC 2.3.1.16
   3-oxopalmitoyl-CoA + CoA => acetyl-CoA + myristoyl-CoA  (peroxisome)
   Genes: PAS_chr2-2_0267

7. acyl-CoA oxidase (tetradecanoyl-CoA), EC 1.3.3.6
   myristoyl-CoA + oxygen => hydrogen peroxide + trans-tetradec-2-enoyl-CoA  (peroxisome)
   Genes: PAS_chr1-4_0538

8. peroxisomal acyl-CoA thioesterase, EC 3.1.2.2
   H2O + myristoyl-CoA => CoA + H+ + myristate  (peroxisome)
   Genes: PAS_chr2-1_0545

9. acetyl-CoA C-acyltransferase (lauroyl-CoA), EC 2.3.1.16
   3-oxotetradecanoyl-CoA + CoA => acetyl-CoA + lauroyl-CoA  (peroxisome)
   Genes: PAS_chr2-2_0267

10. acyl-CoA oxidase (dodecanoyl-CoA), EC 1.3.3.6
   lauroyl-CoA + oxygen => hydrogen peroxide + trans-dodec-2-enoyl-CoA  (peroxisome)
   Genes: PAS_chr1-4_0538

11. peroxisomal acyl-CoA thioesterase, EC 3.1.2.2
   H2O + lauroyl-CoA => CoA + H+ + laurate  (peroxisome)
   Genes: PAS_chr2-1_0545

12. acetyl-CoA C-acyltransferase (octanoyl-CoA), EC 2.3.1.16
   3-oxodecanoyl-CoA + CoA => acetyl-CoA + octanoyl-CoA  (peroxisome)
   Genes: PAS_chr2-2_0267

13. peroxisomal acyl-CoA thioesterase, EC 3.1.2.2
   H2O + octanoyl-CoA => CoA + H+ + octanoate  (peroxisome)
   Genes: PAS_chr2-1_0545

14. acyl-CoA oxidase (octanoyl-CoA), EC 1.3.3.6
   octanoyl-CoA + oxygen => hydrogen peroxide + trans-oct-2-enoyl-CoA  (peroxisome)
   Genes: PAS_chr1-4_0538

15. acetyl-CoA C-acyltransferase (decanoyl-CoA), EC 2.3.1.16
   3-oxolauroyl-CoA + CoA => acetyl-CoA + decanoyl-CoA  (peroxisome)
   Genes: PAS_chr2-2_0267

16. acyl-CoA oxidase (decanoyl-CoA), EC 1.3.3.6
   decanoyl-CoA + oxygen => hydrogen peroxide + trans-dec-2-enoyl-CoA  (peroxisome)
   Genes: PAS_chr1-4_0538

17. peroxisomal acyl-CoA thioesterase, EC 3.1.2.2
   decanoyl-CoA + H2O => CoA + decanoate + H+  (peroxisome)
   Genes: PAS_chr2-1_0545

18. acyl-CoA oxidase (hexacosanoyl-CoA), EC 1.3.3.6
   hexacosanoyl-CoA + oxygen => hydrogen peroxide + trans-hexacos-2-enoyl-CoA  (peroxisome)
   Genes: PAS_chr1-4_0538

19. 3-oxoacyl-ACP reductase (3-hydroxybutanoyl-ACP), EC 1.1.1.100
   H+ + NADPH + acetoacetyl-ACP => NADP(+) + 3-hydroxybutanoyl-ACP  (mitochondrion)
   Genes: PAS_chr2-1_0856

20. 3-oxoacyl-ACP reductase (3-hydroxyhexanoyl-ACP), EC 1.1.1.100
   H+ + NADPH + 3-oxo-hexanoyl-ACP => NADP(+) + 3-hydroxyhexanoyl-ACP  (mitochondrion)
   Genes: PAS_chr2-1_0856

21. 3-oxoacyl-ACP reductase (3-hydroxyoctanoyl-ACP), EC 1.1.1.100
   H+ + NADPH + 3-oxo-octanoyl-ACP => NADP(+) + 3-hydroxyoctanoyl-ACP  (mitochondrion)
   Genes: PAS_chr2-1_0856

22. peroxisomal acyl-CoA thioesterase (16:1), EC 3.1.2.2
   H2O + palmitoleoyl-CoA(4-) => CoA + H+ + palmitoleate  (peroxisome)
   Genes: PAS_chr2-1_0545

23. peroxisomal acyl-CoA thioesterase (18:1), EC 3.1.2.2
   H2O + oleoyl-CoA => CoA + H+ + oleate  (peroxisome)
   Genes: PAS_chr2-1_0545

24. acyl-CoA oxidase (palmitoleoyl-CoA), EC 1.3.3.6
   oxygen + palmitoleoyl-CoA(4-) => hydrogen peroxide + trans-2,cis-9-hexadecadienoyl-CoA  (peroxisome)
   Genes: PAS_chr1-4_0538

25. acyl-CoA oxidase (oleoyl-CoA), EC 1.3.3.6
   oleoyl-CoA + oxygen => hydrogen peroxide + trans-2,cis-9-octadecadienoyl-CoA  (peroxisome)
   Genes: PAS_chr1-4_0538

26. acetyl-CoA C-acyltransferase (acetyl-CoA), EC 2.3.1.16
   CoA + acetoacetyl-CoA => 2 acetyl-CoA  (peroxisome)
   Genes: PAS_chr2-2_0267

27. acetyl-CoA C-acyltransferase (butanoyl-CoA), EC 2.3.1.16
   CoA + 3-oxohexanoyl-CoA => acetyl-CoA + butanoyl-CoA  (peroxisome)
   Genes: PAS_chr2-2_0267

28. peroxisomal acyl-CoA thioesterase (4:0), EC 3.1.2.2
   H2O + butanoyl-CoA => CoA + H+ + butyrate  (peroxisome)
   Genes: PAS_chr2-1_0545

29. acyl-CoA oxidase (butanoyl-CoA), EC 1.3.3.6
   oxygen + butanoyl-CoA => hydrogen peroxide + but-2-enoyl-CoA  (peroxisome)
   Genes: PAS_chr1-4_0538

30. acetyl-CoA C-acyltransferase (hexanoyl-CoA), EC 2.3.1.16
   CoA + 3-oxooctanoyl-CoA => acetyl-CoA + hexanoyl-CoA  (peroxisome)
   Genes: PAS_chr2-2_0267

31. peroxisomal acyl-CoA thioesterase (6:0), EC 3.1.2.2
   H2O + hexanoyl-CoA => CoA + H+ + hexanoate  (peroxisome)
   Genes: PAS_chr2-1_0545

32. acyl-CoA oxidase (hexanoyl-CoA), EC 1.3.3.6
   oxygen + hexanoyl-CoA => hydrogen peroxide + trans-hex-2-enoyl-CoA  (peroxisome)
   Genes: PAS_chr1-4_0538

33. acetyl-CoA C-acyltransferase (stearoyl-CoA), EC 2.3.1.16
   CoA + 3-oxoicosanoyl-CoA => acetyl-CoA + stearoyl-CoA  (peroxisome)
   Genes: PAS_chr2-2_0267

34. acyl-CoA oxidase (octadecanoyl-CoA), EC 1.3.3.6
   oxygen + stearoyl-CoA => hydrogen peroxide + trans-octadec-2-enoyl-CoA  (peroxisome)
   Genes: PAS_chr1-4_0538

35. peroxisomal acyl-CoA thioesterase, EC 3.1.2.2
   H2O + stearoyl-CoA => CoA + H+ + stearate  (peroxisome)
   Genes: PAS_chr2-1_0545

36. acetyl-CoA C-acyltransferase (icosanoyl-CoA), EC 2.3.1.16
   CoA + 3-oxodocosanoyl-CoA => acetyl-CoA + icosanoyl-CoA  (peroxisome)
   Genes: PAS_chr2-2_0267

37. acyl-CoA oxidase (icosanoyl-CoA), EC 1.3.3.6
   oxygen + icosanoyl-CoA => hydrogen peroxide + trans-icos-2-enoyl-CoA  (peroxisome)
   Genes: PAS_chr1-4_0538

38. acetyl-CoA C-acyltransferase (docosanoyl-CoA), EC 2.3.1.16
   CoA + 3-oxotetracosanoyl-CoA => acetyl-CoA + docosanoyl-CoA  (peroxisome)
   Genes: PAS_chr2-2_0267

39. acyl-CoA oxidase (docosanoyl-CoA), EC 1.3.3.6
   oxygen + docosanoyl-CoA => hydrogen peroxide + trans-docos-2-enoyl-CoA  (peroxisome)
   Genes: PAS_chr1-4_0538

40. acetyl-CoA C-acyltransferase (cis-tetradec-7-enoyl-CoA), EC 2.3.1.16
   CoA + 3-oxo-cis-hexadec-9-enoyl-CoA => acetyl-CoA + cis-tetradec-7-enoyl-CoA  (peroxisome)
   Genes: PAS_chr2-2_0267

41. acyl-CoA oxidase (cis-tetradec-7-enoyl-CoA), EC 1.3.3.6
   oxygen + cis-tetradec-7-enoyl-CoA => hydrogen peroxide + trans-2,cis-7-tetradecadienoyl-CoA  (peroxisome)
   Genes: PAS_chr1-4_0538

42. acetyl-CoA C-acyltransferase (cis-dodec-5-enoyl-CoA), EC 2.3.1.16
   CoA + 3-oxo-cis-tetradec-7-enoyl-CoA => acetyl-CoA + cis-dodec-5-enoyl-CoA  (peroxisome)
   Genes: PAS_chr2-2_0267

43. acyl-CoA oxidase (cis-dodec-5-enoyl-CoA), EC 1.3.3.6
   oxygen + cis-dodec-5-enoyl-CoA => hydrogen peroxide + trans-2,cis-5-dodecadienoyl-CoA  (peroxisome)
   Genes: PAS_chr1-4_0538

44. acetyl-CoA C-acyltransferase (cis-dec-3-enoyl-CoA), EC 2.3.1.16
   CoA + 3-oxo-cis-dodec-5-enoyl-CoA => acetyl-CoA + cis-dec-3-enoyl-CoA  (peroxisome)
   Genes: PAS_chr2-2_0267

45. acetyl-CoA C-acyltransferase (cis-hexadec-7-enoyl-CoA), EC 2.3.1.16
   CoA + 3-oxo-cis-octadec-9-enoyl-CoA => acetyl-CoA + cis-hexadec-7-enoyl-CoA  (peroxisome)
   Genes: PAS_chr2-2_0267

46. acyl-CoA oxidase (cis-hexadec-7-enoyl-CoA), EC 1.3.3.6
   oxygen + cis-hexadec-7-enoyl-CoA => hydrogen peroxide + trans-2,cis-7-hexadecadienoyl-CoA  (peroxisome)
   Genes: PAS_chr1-4_0538

47. acetyl-CoA C-acyltransferase (cis-tetradec-5-enoyl-CoA), EC 2.3.1.16
   CoA + 3-oxo-cis-hexadec-7-enoyl-CoA => acetyl-CoA + cis-tetradec-5-enoyl-CoA  (peroxisome)
   Genes: PAS_chr2-2_0267

48. acyl-CoA oxidase (cis-tetradec-5-enoyl-CoA), EC 1.3.3.6
   oxygen + cis-tetradec-5-enoyl-CoA => hydrogen peroxide + trans-2,cis-5-tetradecadienoyl-CoA  (peroxisome)
   Genes: PAS_chr1-4_0538

49. acetyl-CoA C-acyltransferase (cis-dodec-3-enoyl-CoA), EC 2.3.1.16
   CoA + 3-oxo-cis-tetradec-5-enoyl-CoA => acetyl-CoA + cis-dodec-3-enoyl-CoA  (peroxisome)
   Genes: PAS_chr2-2_0267

50. B-ketoacyl-CoA reductase ((S)-3-hydroxytetradecanoyl-CoA) (No1)
   H+ [endoplasmic reticulum membrane] + 3-oxotetradecanoyl-CoA [endoplasmic reticulum membrane] + NADPH [endoplasmic reticulum membrane] + 8.5734e-10 prot_C4R7N6 [cytoplasm] => NADP(+) [endoplasmic reticulum membrane] + (S)-3-hydroxytetradecanoyl-CoA [endoplasmic reticulum membrane]
   Genes: PAS_chr4_0368

51. B-hydroxyacyl-CoA dehydratase (trans-tetradec-2-enoyl-CoA) (No1)
   (S)-3-hydroxytetradecanoyl-CoA [endoplasmic reticulum membrane] + 6.3131e-11 prot_C4R3W7 [cytoplasm] => H2O [endoplasmic reticulum membrane] + trans-tetradec-2-enoyl-CoA [endoplasmic reticulum membrane]
   Genes: PAS_chr3_0222

52. trans-2-enoyl-CoA reductase (n-C14:0CoA), EC 1.3.1.93
   H+ + NADPH + trans-tetradec-2-enoyl-CoA => myristoyl-CoA + NADP(+)  (endoplasmic reticulum membrane)
   Genes: PAS_chr4_0780

53. B-hydroxyacyl-CoA dehydratase (trans-tetradec-2-enoyl-CoA) (reversible) (No1)
   H2O [endoplasmic reticulum membrane] + trans-tetradec-2-enoyl-CoA [endoplasmic reticulum membrane] + 6.3131e-11 prot_C4R3W7 [cytoplasm] => (S)-3-hydroxytetradecanoyl-CoA [endoplasmic reticulum membrane]
   Genes: PAS_chr3_0222

54. B-ketoacyl-CoA reductase ((S)-3-hydroxypalmitoyl-CoA) (No1)
   H+ [endoplasmic reticulum membrane] + 3-oxopalmitoyl-CoA [endoplasmic reticulum membrane] + NADPH [endoplasmic reticulum membrane] + 8.5734e-10 prot_C4R7N6 [cytoplasm] => NADP(+) [endoplasmic reticulum membrane] + (S)-3-hydroxypalmitoyl-CoA [endoplasmic reticulum membrane]
   Genes: PAS_chr4_0368

55. B-hydroxyacyl-CoA dehydratase (trans-hexadec-2-enoyl-CoA) (No1)
   (S)-3-hydroxypalmitoyl-CoA [endoplasmic reticulum membrane] + 6.3131e-11 prot_C4R3W7 [cytoplasm] => H2O [endoplasmic reticulum membrane] + trans-hexadec-2-enoyl-CoA [endoplasmic reticulum membrane]
   Genes: PAS_chr3_0222

56. trans-2-enoyl-CoA reductase (n-C16:0CoA), EC 1.3.1.93
   H+ + NADPH + trans-hexadec-2-enoyl-CoA => palmitoyl-CoA + NADP(+)  (endoplasmic reticulum membrane)
   Genes: PAS_chr4_0780

57. elongase II (3-oxooctadecanoyl-CoA) (No1)
   malonyl-CoA [endoplasmic reticulum membrane] + H+ [endoplasmic reticulum membrane] + palmitoyl-CoA [endoplasmic reticulum membrane] + 2.7778e-07 prot_C4R513 [cytoplasm] => CO2 [endoplasmic reticulum membrane] + CoA [endoplasmic reticulum membrane] + 3-oxooctadecanoyl-CoA [endoplasmic reticulum membrane]
   Genes: PAS_chr3_0602

58. B-ketoacyl-CoA reductase (3-hydroxyoctadecanoyl-CoA) (No1)
   H+ [endoplasmic reticulum membrane] + 3-oxooctadecanoyl-CoA [endoplasmic reticulum membrane] + NADPH [endoplasmic reticulum membrane] + 8.5734e-10 prot_C4R7N6 [cytoplasm] => NADP(+) [endoplasmic reticulum membrane] + 3-hydroxyoctadecanoyl-CoA [endoplasmic reticulum membrane]
   Genes: PAS_chr4_0368

59. B-hydroxyacyl-CoA dehydratase (trans-octadec-2-enoyl-CoA) (No1)
   3-hydroxyoctadecanoyl-CoA [endoplasmic reticulum membrane] + 6.3131e-11 prot_C4R3W7 [cytoplasm] => H2O [endoplasmic reticulum membrane] + trans-octadec-2-enoyl-CoA [endoplasmic reticulum membrane]
   Genes: PAS_chr3_0222

60. trans-2-enoyl-CoA reductase (n-C18:0CoA), EC 1.3.1.93
   H+ + NADPH + trans-octadec-2-enoyl-CoA => stearoyl-CoA + NADP(+)  (endoplasmic reticulum membrane)
   Genes: PAS_chr4_0780

61. elongase II or III (3-oxoicosanoyl-CoA) (arm)
   malonyl-CoA + H+ + stearoyl-CoA => pmet_r_2157  (endoplasmic reticulum membrane)
   Genes: PAS_chr3_0602 or PAS_chr3_0236

62. elongase II or III (3-oxoicosanoyl-CoA) (No1)
   2.7778e-07 prot_C4R513 [cytoplasm] + pmet_r_2157 [endoplasmic reticulum membrane] => CO2 [endoplasmic reticulum membrane] + CoA [endoplasmic reticulum membrane] + 3-oxoicosanoyl-CoA [endoplasmic reticulum membrane]
   Genes: PAS_chr3_0602

63. B-ketoacyl-CoA reductase (3-hydroxyicosanoyl-CoA) (No1)
   H+ [endoplasmic reticulum membrane] + 3-oxoicosanoyl-CoA [endoplasmic reticulum membrane] + NADPH [endoplasmic reticulum membrane] + 8.5734e-10 prot_C4R7N6 [cytoplasm] => NADP(+) [endoplasmic reticulum membrane] + 3-hydroxyicosanoyl-CoA [endoplasmic reticulum membrane]
   Genes: PAS_chr4_0368

64. B-hydroxyacyl-CoA dehydratase (trans-icos-2-enoyl-CoA) (No1)
   3-hydroxyicosanoyl-CoA [endoplasmic reticulum membrane] + 6.3131e-11 prot_C4R3W7 [cytoplasm] => H2O [endoplasmic reticulum membrane] + trans-icos-2-enoyl-CoA [endoplasmic reticulum membrane]
   Genes: PAS_chr3_0222

65. trans-2-enoyl-CoA reductase (n-C20:0CoA), EC 1.3.1.93
   H+ + NADPH + trans-icos-2-enoyl-CoA => icosanoyl-CoA + NADP(+)  (endoplasmic reticulum membrane)
   Genes: PAS_chr4_0780

66. elongase II or III (3-oxodocosanoyl-CoA) (arm)
   malonyl-CoA + H+ + icosanoyl-CoA => pmet_r_2158  (endoplasmic reticulum membrane)
   Genes: PAS_chr3_0602 or PAS_chr3_0236

67. elongase II or III (3-oxodocosanoyl-CoA) (No1)
   2.7778e-07 prot_C4R513 [cytoplasm] + pmet_r_2158 [endoplasmic reticulum membrane] => CO2 [endoplasmic reticulum membrane] + CoA [endoplasmic reticulum membrane] + 3-oxodocosanoyl-CoA [endoplasmic reticulum membrane]
   Genes: PAS_chr3_0602

68. B-ketoacyl-CoA reductase (3-hydroxydocosanoyl-CoA) (No1)
   H+ [endoplasmic reticulum membrane] + 3-oxodocosanoyl-CoA [endoplasmic reticulum membrane] + NADPH [endoplasmic reticulum membrane] + 8.5734e-10 prot_C4R7N6 [cytoplasm] => NADP(+) [endoplasmic reticulum membrane] + 3-hydroxydocosanoyl-CoA [endoplasmic reticulum membrane]
   Genes: PAS_chr4_0368

69. B-hydroxyacyl-CoA dehydratase (trans-docos-2-enoyl-CoA) (No1)
   3-hydroxydocosanoyl-CoA [endoplasmic reticulum membrane] + 6.3131e-11 prot_C4R3W7 [cytoplasm] => H2O [endoplasmic reticulum membrane] + trans-docos-2-enoyl-CoA [endoplasmic reticulum membrane]
   Genes: PAS_chr3_0222

70. trans-2-enoyl-CoA reductase (n-C22:0CoA), EC 1.3.1.93
   H+ + NADPH + trans-docos-2-enoyl-CoA => docosanoyl-CoA + NADP(+)  (endoplasmic reticulum membrane)
   Genes: PAS_chr4_0780

71. elongase II or III (3-oxotetracosanoyl-CoA) (arm)
   malonyl-CoA + H+ + docosanoyl-CoA => pmet_r_2159  (endoplasmic reticulum membrane)
   Genes: PAS_chr3_0602 or PAS_chr3_0236

72. elongase II or III (3-oxotetracosanoyl-CoA) (No1)
   2.7778e-07 prot_C4R513 [cytoplasm] + pmet_r_2159 [endoplasmic reticulum membrane] => CO2 [endoplasmic reticulum membrane] + CoA [endoplasmic reticulum membrane] + 3-oxotetracosanoyl-CoA [endoplasmic reticulum membrane]
   Genes: PAS_chr3_0602

73. B-ketoacyl-CoA reductase (3-hydroxytetracosanoyl-CoA) (No1)
   H+ [endoplasmic reticulum membrane] + 3-oxotetracosanoyl-CoA [endoplasmic reticulum membrane] + NADPH [endoplasmic reticulum membrane] + 8.5734e-10 prot_C4R7N6 [cytoplasm] => NADP(+) [endoplasmic reticulum membrane] + 3-hydroxytetracosanoyl-CoA [endoplasmic reticulum membrane]
   Genes: PAS_chr4_0368

74. B-hydroxyacyl-CoA dehydratase (trans-tetracos-2-enoyl-CoA) (No1)
   3-hydroxytetracosanoyl-CoA [endoplasmic reticulum membrane] + 6.3131e-11 prot_C4R3W7 [cytoplasm] => H2O [endoplasmic reticulum membrane] + trans-tetracos-2-enoyl-CoA [endoplasmic reticulum membrane]
   Genes: PAS_chr3_0222

75. trans-2-enoyl-CoA reductase (n-C24:0CoA), EC 1.3.1.93
   H+ + NADPH + trans-tetracos-2-enoyl-CoA => tetracosanoyl-CoA + NADP(+)  (endoplasmic reticulum membrane)
   Genes: PAS_chr4_0780

76. elongase III (3-oxohexacosanoyl-CoA) (No1)
   malonyl-CoA [endoplasmic reticulum membrane] + H+ [endoplasmic reticulum membrane] + tetracosanoyl-CoA [endoplasmic reticulum membrane] + 2.7778e-06 prot_C4R3Y7 [cytoplasm] => CO2 [endoplasmic reticulum membrane] + CoA [endoplasmic reticulum membrane] + 3-oxohexacosanoyl-CoA [endoplasmic reticulum membrane]
   Genes: PAS_chr3_0236

77. B-ketoacyl-CoA reductase ((S)-3-hydroxyhexacosanoyl-CoA) (No1)
   H+ [endoplasmic reticulum membrane] + 3-oxohexacosanoyl-CoA [endoplasmic reticulum membrane] + NADPH [endoplasmic reticulum membrane] + 8.5734e-10 prot_C4R7N6 [cytoplasm] => NADP(+) [endoplasmic reticulum membrane] + (S)-3-hydroxyhexacosanoyl-CoA [endoplasmic reticulum membrane]
   Genes: PAS_chr4_0368

78. B-hydroxyacyl-CoA dehydratase (trans-hexacos-2-enoyl-CoA) (No1)
   (S)-3-hydroxyhexacosanoyl-CoA [endoplasmic reticulum membrane] + 6.3131e-11 prot_C4R3W7 [cytoplasm] => H2O [endoplasmic reticulum membrane] + trans-hexacos-2-enoyl-CoA [endoplasmic reticulum membrane]
   Genes: PAS_chr3_0222

79. trans-2-enoyl-CoA reductase (n-C26:0CoA), EC 1.3.1.93
   H+ + NADPH + trans-hexacos-2-enoyl-CoA => NADP(+) + hexacosanoyl-CoA  (endoplasmic reticulum membrane)
   Genes: PAS_chr4_0780

80. B-hydroxyacyl-CoA dehydratase (trans-hexacos-2-enoyl-CoA) (reversible) (No1)
   H2O [endoplasmic reticulum membrane] + trans-hexacos-2-enoyl-CoA [endoplasmic reticulum membrane] + 6.3131e-11 prot_C4R3W7 [cytoplasm] => (S)-3-hydroxyhexacosanoyl-CoA [endoplasmic reticulum membrane]
   Genes: PAS_chr3_0222

81. B-hydroxyacyl-CoA dehydratase (trans-tetracos-2-enoyl-CoA) (reversible) (No1)
   H2O [endoplasmic reticulum membrane] + trans-tetracos-2-enoyl-CoA [endoplasmic reticulum membrane] + 6.3131e-11 prot_C4R3W7 [cytoplasm] => 3-hydroxytetracosanoyl-CoA [endoplasmic reticulum membrane]
   Genes: PAS_chr3_0222

82. elongase II or III (3-oxotetracosanoyl-CoA) (No2)
   2.7778e-06 prot_C4R3Y7 [cytoplasm] + pmet_r_2159 [endoplasmic reticulum membrane] => CO2 [endoplasmic reticulum membrane] + CoA [endoplasmic reticulum membrane] + 3-oxotetracosanoyl-CoA [endoplasmic reticulum membrane]
   Genes: PAS_chr3_0236

83. B-hydroxyacyl-CoA dehydratase (trans-docos-2-enoyl-CoA) (reversible) (No1)
   H2O [endoplasmic reticulum membrane] + trans-docos-2-enoyl-CoA [endoplasmic reticulum membrane] + 6.3131e-11 prot_C4R3W7 [cytoplasm] => 3-hydroxydocosanoyl-CoA [endoplasmic reticulum membrane]
   Genes: PAS_chr3_0222

84. elongase II or III (3-oxodocosanoyl-CoA) (No2)
   2.7778e-06 prot_C4R3Y7 [cytoplasm] + pmet_r_2158 [endoplasmic reticulum membrane] => CO2 [endoplasmic reticulum membrane] + CoA [endoplasmic reticulum membrane] + 3-oxodocosanoyl-CoA [endoplasmic reticulum membrane]
   Genes: PAS_chr3_0236

85. B-hydroxyacyl-CoA dehydratase (trans-icos-2-enoyl-CoA) (reversible) (No1)
   H2O [endoplasmic reticulum membrane] + trans-icos-2-enoyl-CoA [endoplasmic reticulum membrane] + 6.3131e-11 prot_C4R3W7 [cytoplasm] => 3-hydroxyicosanoyl-CoA [endoplasmic reticulum membrane]
   Genes: PAS_chr3_0222

86. elongase II or III (3-oxoicosanoyl-CoA) (No2)
   pmet_r_2157 [endoplasmic reticulum membrane] + 2.7778e-06 prot_C4R3Y7 [cytoplasm] => CO2 [endoplasmic reticulum membrane] + CoA [endoplasmic reticulum membrane] + 3-oxoicosanoyl-CoA [endoplasmic reticulum membrane]
   Genes: PAS_chr3_0236

87. stearoyl-CoA desaturase (n-C18:0CoA -> n-C18:1CoA), ER membrane (No1)
   H+ [endoplasmic reticulum membrane] + stearoyl-CoA [endoplasmic reticulum membrane] + oxygen [endoplasmic reticulum membrane] + NADH [endoplasmic reticulum membrane] + 0.00079365 prot_C4QZJ9 [cytoplasm] => 2 H2O [endoplasmic reticulum membrane] + NAD [endoplasmic reticulum membrane] + oleoyl-CoA [endoplasmic reticulum membrane]
   Genes: PAS_chr2-1_0072

88. B-hydroxyacyl-CoA dehydratase (trans-octadec-2-enoyl-CoA) (reversible) (No1)
   H2O [endoplasmic reticulum membrane] + trans-octadec-2-enoyl-CoA [endoplasmic reticulum membrane] + 6.3131e-11 prot_C4R3W7 [cytoplasm] => 3-hydroxyoctadecanoyl-CoA [endoplasmic reticulum membrane]
   Genes: PAS_chr3_0222

89. palmitoyl-CoA desaturase (n-C16:0CoA -> n-C16:1CoA), ER membrane (No1)
   H+ [endoplasmic reticulum membrane] + palmitoyl-CoA [endoplasmic reticulum membrane] + oxygen [endoplasmic reticulum membrane] + NADH [endoplasmic reticulum membrane] + 0.00055556 prot_C4QZJ9 [cytoplasm] => 2 H2O [endoplasmic reticulum membrane] + palmitoleoyl-CoA(4-) [endoplasmic reticulum membrane] + NAD [endoplasmic reticulum membrane]
   Genes: PAS_chr2-1_0072

90. B-hydroxyacyl-CoA dehydratase (trans-hexadec-2-enoyl-CoA) (reversible) (No1)
   H2O [endoplasmic reticulum membrane] + trans-hexadec-2-enoyl-CoA [endoplasmic reticulum membrane] + 6.3131e-11 prot_C4R3W7 [cytoplasm] => (S)-3-hydroxypalmitoyl-CoA [endoplasmic reticulum membrane]
   Genes: PAS_chr3_0222

Genes: PAS_chr2-2_0267, PAS_chr1-4_0538, PAS_chr2-1_0545, PAS_chr2-1_0856, PAS_chr4_0780, PAS_chr3_0602, PAS_chr3_0236, PAS_chr4_0368, PAS_chr3_0222, PAS_chr2-1_0072

Subsystem: Biosynthesis of unsaturated fatty acids